EMBL GEMs Maribacter forsetii DSM 18668: Transport, extracellular
Organism: Maribacter forsetii DSM 18668
34 reactions and 19 genes.
The model file names no subsystems; reactions are grouped by the subsystem or pathway that their identifiers have in BiGG, VMH, KEGG or MetaCyc, so a group may be only a fragment of its pathway.

1. Acetaldehyde reversible transport
   Acetaldehyde [extracellular space] <=> Acetaldehyde [cytosol]
   Genes: none (spontaneous)

2. L alanine reversible transport via proton symport
   L-Alanine [extracellular space] + H+ [extracellular space] <=> L-Alanine [cytosol] + H+ [cytosol]
   Genes: WP_036156484.1

3. Alanine-Sodium symporter
   L-Alanine [extracellular space] + Sodium [extracellular space] => L-Alanine [cytosol] + Sodium [cytosol]
   Genes: WP_036155958.1 or WP_036156484.1

4. L arganine reversible transport via proton symport
   L-Arginine [extracellular space] + H+ [extracellular space] => L-Arginine [cytosol] + H+ [cytosol]
   Genes: WP_036152453.1

5. Benzoate transport (diffusion)
   Benzoate [extracellular space] <=> Benzoate [cytosol]
   Genes: none (spontaneous)

6. Choline transport via proton symport
   Choline [extracellular space] + H+ [extracellular space] <=> Choline [cytosol] + H+ [cytosol]

7. CO2 transporter via diffusion
   CO2 [extracellular space] <=> CO2 [cytosol]
   Genes: none (spontaneous)

8. Deoxyadenosine transport in via proton symport
   Deoxyadenosine [extracellular space] + H+ [extracellular space] => Deoxyadenosine [cytosol] + H+ [cytosol]
   Genes: WP_036156341.1

9. Deoxycytidine transport in via proton symport
   Deoxycytidine [extracellular space] + H+ [extracellular space] => Deoxycytidine [cytosol] + H+ [cytosol]
   Genes: WP_036156341.1

10. Deoxyuridine transport in via proton symport
   Deoxyuridine [extracellular space] + H+ [extracellular space] => Deoxyuridine [cytosol] + H+ [cytosol]
   Genes: WP_036156341.1

11. L-fucose transport via proton symport
   L-Fucose [extracellular space] + H+ [extracellular space] <=> L-Fucose [cytosol] + H+ [cytosol]
   Genes: WP_036155586.1

12. Glyceraldehyde facilitated diffusion
   D-Glyceraldehyde [extracellular space] <=> D-Glyceraldehyde [cytosol]
   Genes: WP_036152955.1

13. Glycolate transport via proton symport, reversible
   Glycolate [extracellular space] + H+ [extracellular space] <=> Glycolate [cytosol] + H+ [cytosol]

14. Glycerol transport via channel
   Glycerol [cytosol] <=> Glycerol [extracellular space]
   Genes: WP_036152955.1

15. Glycine reversible transport via proton symport
   Glycine [extracellular space] + H+ [extracellular space] <=> Glycine [cytosol] + H+ [cytosol]
   Genes: WP_036156484.1

16. Glutathione transport
   Reduced glutathione [extracellular space] => Reduced glutathione [cytosol]

17. H2O transport via diffusion
   H2O [extracellular space] <=> H2O [cytosol]
   Genes: WP_036156957.1 (can also be spontaneous)

18. H2St
   Hydrogen sulfide [extracellular space] <=> Hydrogen sulfide [cytosol]
   Genes: none (spontaneous)

19. L-idonate transport via proton symport, reversible, EC 3.6.3
   H+ [extracellular space] + L-Idonate [extracellular space] <=> H+ [cytosol] + L-Idonate [cytosol]
   Genes: WP_036156959.1

20. Potassium reversible transport  via proton symport
   H+ [extracellular space] + Potassium [extracellular space] => H+ [cytosol] + Potassium [cytosol]
   Genes: WP_036156149.1

21. Lactose transport via proton symport
   H+ [extracellular space] + Lactose [extracellular space] <=> H+ [cytosol] + Lactose [cytosol]

22. L lactate reversible transport via proton symport
   H+ [extracellular space] + L-Lactate [extracellular space] <=> H+ [cytosol] + L-Lactate [cytosol]

23. Nicotinic acid transport
   Nicotinate [extracellular space] => Nicotinate [cytosol]

24. Sodium proton antiporter  HNA is 11
   Sodium [cytosol] + H+ [extracellular space] => H+ [cytosol] + Sodium [extracellular space]
   Genes: WP_036153846.1 or WP_036154580.1 or WP_036155258.1

25. Ammonia reversible transport
   Ammonium [extracellular space] <=> Ammonium [cytosol]
   Genes: WP_036152777.1 (can also be spontaneous)

26. O2 transport  diffusion
   O2 [extracellular space] <=> O2 [cytosol]
   Genes: none (spontaneous)

27. Phosphate reversible transport via symport
   H+ [extracellular space] + Phosphate [extracellular space] <=> H+ [cytosol] + Phosphate [cytosol]
   Genes: WP_036154071.1

28. L proline reversible transport via proton symport
   H+ [extracellular space] + L-Proline [extracellular space] <=> H+ [cytosol] + L-Proline [cytosol]
   Genes: WP_036150622.1

29. Na+/Proline-L symporter
   Sodium [extracellular space] + L-Proline [extracellular space] => Sodium [cytosol] + L-Proline [cytosol]
   Genes: WP_036154106.1 or WP_036156620.1

30. SO4t4 2
   2 Sodium [extracellular space] + Sulfate [extracellular space] => 2 Sodium [cytosol] + Sulfate [cytosol]
   Genes: WP_036150980.1

31. Spermidine transport out via proton antiport
   Spermidine [cytosol] + H+ [extracellular space] => H+ [cytosol] + Spermidine [extracellular space]
   Genes: WP_036151012.1

32. Thiamine transport in via proton symport
   H+ [extracellular space] + Thiamin [extracellular space] => H+ [cytosol] + Thiamin [cytosol]

33. Urea transport via facilitate diffusion
   Urea [extracellular space] <=> Urea [cytosol]
   Genes: WP_036152955.1

34. Uridine transport in via proton symport
   H+ [extracellular space] + Uridine [extracellular space] => H+ [cytosol] + Uridine [cytosol]
   Genes: WP_036156341.1

Genes: WP_036156484.1, WP_036155958.1, WP_036152453.1, WP_036156341.1, WP_036155586.1, WP_036152955.1, WP_036156957.1, WP_036156959.1, WP_036156149.1, WP_036153846.1, WP_036154580.1, WP_036155258.1, WP_036152777.1, WP_036154071.1, WP_036150622.1, WP_036154106.1, WP_036156620.1, WP_036150980.1, WP_036151012.1